Organism: Pseudomonas multiresinivorans. Proteins placed by automatic annotation (unreviewed entries).

Sub-pathway: 2-amino-4-hydroxy-6-hydroxymethyl-7,8-dihydropteridine diphosphate from 7,8-dihydroneopterin triphosphate
Step 3 of 4: dihydroneopterin aldolase (EC 4.1.2.25); 7,8-dihydroneopterin epimerase (EC 5.1.99.8). Genes: folB (G4G71_29820, A0A7Z3BRT9)
  7,8-dihydroneopterin = 6-hydroxymethyl-7,8-dihydropterin + glycolaldehyde [RHEA:10540]
  7,8-dihydroneopterin = 7,8-dihydromonapterin [RHEA:45328]

Sub-pathway: 7,8-dihydrofolate from 2-amino-4-hydroxy-6-hydroxymethyl-7,8-dihydropteridine diphosphate and 4-aminobenzoate
Step 1 of 2: dihydropteroate synthase (EC 2.5.1.15). Genes: folP (G4G71_07325, A0A7Z3BJT2)
  (7,8-dihydropterin-6-yl)methyl diphosphate + 4-aminobenzoate = 7,8-dihydropteroate + diphosphate [RHEA:19949]
Step 2 of 2: tetrahydrofolate synthase (EC 6.3.2.17); dihydrofolate synthase (EC 6.3.2.12). Genes: folC (G4G71_20705, A0A7Z3BNP6)
  (6S)-5,6,7,8-tetrahydrofolyl-(gamma-L-Glu)(n) + L-glutamate + ATP = (6S)-5,6,7,8-tetrahydrofolyl-(gamma-L-Glu)(n+1) + ADP + phosphate + H(+) [RHEA:10580]
  7,8-dihydropteroate + L-glutamate + ATP = 7,8-dihydrofolate + ADP + phosphate + H(+) [RHEA:23584]
  (6R)-5,10-methylenetetrahydrofolyl-(gamma-L-Glu)(n) + L-glutamate + ATP = (6R)-5,10-methylenetetrahydrofolyl-(gamma-L-Glu)(n+1) + ADP + phosphate + H(+) [RHEA:51912]
  10-formyltetrahydrofolyl-(gamma-L-Glu)(n) + L-glutamate + ATP = 10-formyltetrahydrofolyl-(gamma-L-Glu)(n+1) + ADP + phosphate + H(+) [RHEA:51904]

Sub-pathway: 5,6,7,8-tetrahydrofolate from 7,8-dihydrofolate
Step 1 of 1: dihydrofolate reductase (EC 1.5.1.3). Genes: G4G71_04765 (A0A7Z3BI05)
  (6S)-5,6,7,8-tetrahydrofolate + NADP(+) = 7,8-dihydrofolate + NADPH + H(+) [RHEA:15009]

Not placed at a step:
Other members. Genes: folK (G4G71_29815, A0A7Z3BS24), folK (G4G71_07465, A0A7Z3GP93)

Pathway: tetrahydrofolate biosynthesis (cofactor biosynthesis) in Pseudomonas multiresinivorans.
